Path2Models BMID000000141559: Glutathione metabolism
Organism: Aerococcus urinae (strain ACS-120-V-Col10a)
8 reactions and 15 genes.
The model assigns no subsystems; reactions are grouped by the KEGG pathway of their KEGG reaction, so a group may be only a fragment of its pathway. Arrows are two-way because the pipeline did not curate directions.

reaction | equation | compartment | EC | gene rule | PMID
6-phospho-D-gluconate:NADP+ 2-oxidoreductase (decarboxylating) | CO(2) + D-ribulose 5-phosphate(2-) + NADPH ⇌ 6-phosphonatooxy-D-gluconate + NADP(+) | intracellular | 1.1.1.-, 1.1.1.44 | HMPREF9243_0272 or HMPREF9243_0278 or HMPREF9243_1394 or MetaCyc_GI3R_918_MONOMER or MetaCyc_GI3R_270_MONOMER or MetaCyc_GI3R_276_MONOMER or MetaCyc_GI3R_1378_MONOMER | -
6-phospho-D-gluconate:NADP+ 2-oxidoreductase | H(+) + 6-phospho-2-dehydro-D-gluconate(3-) + NADPH ⇌ 6-phosphonatooxy-D-gluconate + NADP(+) | intracellular | 1.1.1.43 | MetaCyc_GI3R_918_MONOMER | -
D-glucose-6-phosphate:NADP+ 1-oxidoreductase | H(+) + 6-O-phosphono-D-glucono-1,5-lactone + NADPH ⇌ NADP(+) + beta-D-glucose 6-phosphate(2-) | intracellular | 1.1.1.49 | HMPREF9243_1513 or MetaCyc_GI3R_1493_MONOMER | -
glutathione:NADP+ oxidoreductase | H(+) + glutathione disulfide(2-) + NADPH ⇌ NADP(+) + 2 glutathione | intracellular | 1.6.4.2, 1.8.1.7 | HMPREF9243_0921 or MetaCyc_GI3R_915_MONOMER | -
gamma-L-glutamyl-L-cysteine:glycine ligase (ADP-forming) | H(+) + glutathione + ADP + phosphate ⇌ glycine + ATP + L-gamma-glutamyl-L-cysteinate(1-) | intracellular | 6.3.2.3 | MetaCyc_GI3R_736_MONOMER | -
L-glutamate:L-cysteine gamma-ligase (ADP-forming) | H(+) + L-gamma-glutamyl-L-cysteinate(1-) + ADP + phosphate ⇌ ATP + L-cysteine zwitterion + L-glutamate | intracellular | 6.3.2.2 | HMPREF9243_0741 or MetaCyc_GI3R_736_MONOMER | -
L-cysteinylglycine dipeptidase | H2O + L-cysteinylglycine ⇌ glycine + L-cysteine zwitterion | intracellular | 3.4.11.1, 3.4.11.2, 3.4.11.23, 3.4.13.-, 3.4.13.18, 3.4.13.3 | HMPREF9243_0893 or HMPREF9243_1723 | -
R04951 | H2O + R-S-Cysteinylglycine ⇌ S-alkyl-L-cysteine + glycine | intracellular | 3.4.11.1, 3.4.11.2, 3.4.11.23, 3.4.13.- | HMPREF9243_0893 or HMPREF9243_1723 | -

Genes: HMPREF9243_0272, HMPREF9243_0278, HMPREF9243_1394, MetaCyc_GI3R_918_MONOMER, MetaCyc_GI3R_270_MONOMER, MetaCyc_GI3R_276_MONOMER, MetaCyc_GI3R_1378_MONOMER, HMPREF9243_1513, MetaCyc_GI3R_1493_MONOMER, HMPREF9243_0893, HMPREF9243_1723, HMPREF9243_0741, MetaCyc_GI3R_736_MONOMER, HMPREF9243_0921, MetaCyc_GI3R_915_MONOMER